Methylglyoxal degradation in Fusarium subglutinans

Class: Secondary metabolite metabolism. Proteins placed by automatic annotation (unreviewed entries).

Sub-pathway: (R)-lactate from methylglyoxal
Step 2 of 2: hydroxyacylglutathione hydrolase (EC 3.1.2.6). Genes: FSUBG_8316 (A0A8H5PRI7), FSUBG_1555 (A0A8H5QAL2)
  an S-(2-hydroxyacyl)glutathione + H2O = a 2-hydroxy carboxylate + glutathione + H(+) [RHEA:21864]

Not placed at a step:
Other members. Genes: FSUBG_4422 (A0A8H5Q766)
